Target: Prss12
Organism: Mus musculus (translated from human by orthology)
Evidence: text mining, prediction, high-throughput screens or automatic expansion of pathway diagrams; not curated as such by hand
Identifier: O08762
Protein name: Neurotrypsin

Text-mined or predicted regulation:
1. Transcription factors without a cited paper, each regulates transcription of Prss12: Ctcf, Fos, Foxa1, Foxp1, Sox2, Tp53, Vdr [PAZAR, DoRothEA confidence D]; Egr1 [HOCOMOCO, JASPAR, PAZAR, DoRothEA confidence C]; Hoxa9, Kmt2a, Meis1 [ReMap, DoRothEA confidence D]